Path2Models BMID000000140464: Carbon fixation in photosynthetic organisms
Organism: Plasmodium knowlesi (strain H)
15 reactions and 12 genes.
The model assigns no subsystems; reactions are grouped by the KEGG pathway of their KEGG reaction, so a group may be only a fragment of its pathway. Arrows are two-way because the pipeline did not curate directions.

- D-fructofuranose 1,6-bisphosphate(4-) <=> D-glyceraldehyde 3-phosphate + glycerone phosphate in the intracellular. D-fructose-1,6-bisphosphate D-glyceraldehyde-3-phosphate-lyase (glycerone-phosphate-forming) (EC 4.1.2.13), encoded by PKNH_1237500.
- H(+) + NADH(2-) + 3-phosphonato-D-glyceroyl phosphate(4-) <=> D-glyceraldehyde 3-phosphate + NAD(+) + phosphate in the intracellular. D-glyceraldehyde-3-phosphate:NAD+ oxidoreductase (phosphorylating) (EC 1.2.1.12, 1.2.1.13, 1.2.1.59), encoded by PKNH_1218700.
- glycerone phosphate <=> D-glyceraldehyde 3-phosphate in the intracellular. D-glyceraldehyde-3-phosphate aldose-ketose-isomerase (EC 5.3.1.1), encoded by PKNH_0822700 or PKNH_1242400.
- sedoheptulose 7-phosphate(2-) + D-glyceraldehyde 3-phosphate <=> D-xylulose 5-phosphate(2-) + D-ribose 5-phosphate in the intracellular. Sedoheptulose-7-phosphate:D-glyceraldehyde-3-phosphate glycolaldehyde transferase (EC 2.2.1.1), encoded by PKNH_1139600.
- D-ribulose 5-phosphate(2-) <=> D-ribose 5-phosphate in the intracellular. D-ribose-5-phosphate aldose-ketose-isomerase (EC 5.3.1.20, 5.3.1.6), encoded by PKNH_1018500.
- D-xylulose 5-phosphate(2-) <=> D-ribulose 5-phosphate(2-) in the intracellular. D-Ribulose-5-phosphate 3-epimerase (EC 5.1.3.1), encoded by PKNH_1439100.
- D-xylulose 5-phosphate(2-) + D-erythrose 4-phosphate(2-) <=> D-glyceraldehyde 3-phosphate + beta-D-fructofuranose 6-phosphate(2-) in the intracellular. D-Fructose 6-phosphate:D-glyceraldehyde-3-phosphate glycolaldehyde transferase (EC 2.2.1.1), encoded by PKNH_1139600.
- H(+) + 3-phosphonato-D-glyceroyl phosphate(4-) + NADPH <=> NADP(+) + D-glyceraldehyde 3-phosphate + phosphate in the intracellular. D-glyceraldehyde-3-phosphate:NADP+ oxidoreductase (phosphorylating) (EC 1.2.1.13, 1.2.1.59), encoded by PKNH_1218700.
- H2O + D-fructofuranose 1,6-bisphosphate(4-) <=> beta-D-fructofuranose 6-phosphate(2-) + phosphate in the intracellular. D-Fructose-1,6-bisphosphate 1-phosphohydrolase (EC 3.1.3.11), encoded by PKNH_0713400.
- D-erythrose 4-phosphate(2-) + glycerone phosphate <=> sedoheptulose 1,7-bisphosphate(4-) in the intracellular. Sedoheptulose 1,7-bisphosphate D-glyceraldehyde-3-phosphate-lyase (EC 4.1.2.-, 4.1.2.13), encoded by PKNH_1237500.
- 3-phosphonato-D-glyceroyl phosphate(4-) + ADP <=> 3-phospho-D-glycerate + ATP in the intracellular. ATP:3-phospho-D-glycerate 1-phosphotransferase (EC 2.7.2.3), encoded by PKNH_0720500.
- pyruvate + L-glutamate <=> 2-oxoglutarate + L-alanine zwitterion in the intracellular. L-Alanine:2-oxoglutarate aminotransferase (EC 2.6.1.2), encoded by PKNH_0416400.
- oxaloacetate + L-glutamate <=> 2-oxoglutarate + L-aspartate(1-) in the intracellular. L-Aspartate:2-oxoglutarate aminotransferase (EC 2.6.1.1), encoded by PKNH_0416400.
- CO(2) + ADP + phosphoenolpyruvate <=> ATP + oxaloacetate in the intracellular. ATP:oxaloacetate carboxy-lyase (transphosphorylating;phosphoenolpyruvate-forming) (EC 4.1.1.49), encoded by PKNH_1258600 or PKNH_1332000.
- H(+) + oxaloacetate + phosphate <=> CO(2) + H2O + phosphoenolpyruvate in the intracellular. phosphate:oxaloacetate carboxy-lyase (adding phosphate;phosphoenolpyruvate-forming) (EC 4.1.1.31), encoded by PKNH_1332000 or PKNH_1258600.

Genes: PKNH_1237500, PKNH_1218700, PKNH_0822700, PKNH_1242400, PKNH_0720500, PKNH_1258600, PKNH_1332000, PKNH_1139600, PKNH_1018500, PKNH_1439100, PKNH_0416400, PKNH_0713400